Acarbose and validamycin biosynthesis - Clostridium pasteurianum DSM 525 = ATCC 6013
KEGG pathway cpat00525
Organism: Clostridium pasteurianum DSM 525 = ATCC 6013 (Prokaryotes > Bacteria > Clostridia > Clostridium)
The steps and any description are KEGG's general ones. This genome's genes are matched to them by orthology.
Class: Metabolism > Biosynthesis of other secondary metabolites

## Reactions
* D-Glucose 1-phosphate => dTDP-glucose. dTTP + D-Glucose 1-phosphate <=> Diphosphate + dTDP-glucose (R02328, EC 2.7.7.24). Catalysed by glucose-1-phosphate thymidylyltransferase: rmlA (CLPA_c17020).
* dTDP-glucose => dTDP-4-oxo-6-deoxy-D-glucose. dTDP-glucose <=> dTDP-4-oxo-6-deoxy-D-glucose + H2O (R06513, EC 4.2.1.46). Catalysed by dTDP-glucose 4,6-dehydratase: CLPA_c17030.
